# Cobalamin transport and metabolism - Sphingomicrobium maritimum
KEGG pathway smat04980
Organism: Sphingomicrobium maritimum (Prokaryotes > Bacteria > Alphaproteobacteria > Sphingomicrobium)
Derived from the reference map by orthology, which does not show that the pathway is active here.
Only part of this genome's gene assignments is listed here.
Class: Organismal Systems > Digestive system

Interactions and regulation (reference wiring, genes placed by orthology):
- Cobamide coenzyme activates scpA.

Genes:
- metH (WJT74_08210): 5-methyltetrahydrofolate--homocysteine methyltransferase [K00548; EC 2.1.1.13]
- scpA (WJT74_00285): methylmalonyl-CoA mutase [K01847; EC 5.4.99.2]
